One subsystem of EMBL GEMs Avibacterium paragallinarum JF4211, a genome-scale metabolic model of Avibacterium paragallinarum JF4211: 19 reactions and 17 genes.
The model file names no subsystems; reactions are grouped by the subsystem or pathway that their identifiers have in BiGG, VMH, KEGG or MetaCyc, so a group may be only a fragment of its pathway.

1. 3-deoxy-D-arabino-heptulosonate 7-phosphate synthetase, EC 2.5.1.54
   D-Erythrose 4-phosphate + H2O + Phosphoenolpyruvate => 2-Dehydro-3-deoxy-D-arabino-heptonate 7-phosphate + Phosphate  (cytosol)
   Genes: WP_017806549.1

2. 3-dehydroquinate synthase, EC 4.2.3.4
   2-Dehydro-3-deoxy-D-arabino-heptonate 7-phosphate => 3-Dehydroquinate + Phosphate  (cytosol)
   Genes: WP_021723800.1

3. 3-dehydroquinate dehydratase, irreversible, EC 4.2.1.10
   3-Dehydroquinate => 3-Dehydroshikimate + H2O  (cytosol)
   Genes: WP_017806625.1

4. Shikimate dehydrogenase, EC 1.1.1.282
   3-Dehydroshikimate + H+ + Nicotinamide adenine dinucleotide phosphate - reduced <=> Nicotinamide adenine dinucleotide phosphate + Shikimate  (cytosol)
   Genes: WP_017806329.1 or WP_017806748.1

5. Shikimate kinase, EC 2.7.1.71
   ATP + Shikimate => ADP + H+ + Shikimate 5-phosphate  (cytosol)
   Genes: WP_021723801.1

6. 3-phosphoshikimate 1-carboxyvinyltransferase, EC 2.5.1.19
   Phosphoenolpyruvate + Shikimate 5-phosphate <=> 5-O-(1-Carboxyvinyl)-3-phosphoshikimate + Phosphate  (cytosol)
   Genes: WP_017805999.1

7. Chorismate synthase, EC 4.2.3.5
   5-O-(1-Carboxyvinyl)-3-phosphoshikimate => Chorismate + Phosphate  (cytosol)
   Genes: WP_017805785.1

8. Anthranilate synthase, EC 4.1.3.27
   Chorismate + L-Glutamine => Anthranilate + L-Glutamate + H+ + Pyruvate  (cytosol)
   Genes: WP_017807239.1 and WP_017807242.1

9. Anthranilate phosphoribosyltransferase, EC 2.4.2.18
   Anthranilate + 5-Phospho-alpha-D-ribose 1-diphosphate => Diphosphate + N-(5-Phospho-D-ribosyl)anthranilate  (cytosol)
   Genes: WP_017807239.1

10. Phosphoribosylanthranilate isomerase (irreversible), EC 5.3.1.24
   N-(5-Phospho-D-ribosyl)anthranilate => 1-(2-Carboxyphenylamino)-1-deoxy-D-ribulose 5-phosphate  (cytosol)
   Genes: WP_017807238.1

11. Indole-3-glycerol-phosphate synthase, EC 4.1.1.48
   1-(2-Carboxyphenylamino)-1-deoxy-D-ribulose 5-phosphate + H+ => C'-(3-Indolyl)-glycerol 3-phosphate + CO2 + H2O  (cytosol)
   Genes: WP_017807238.1

12. Tryptophan synthase (indoleglycerol phosphate), EC 4.2.1.20
   C'-(3-Indolyl)-glycerol 3-phosphate + L-Serine => Glyceraldehyde 3-phosphate + H2O + L-Tryptophan  (cytosol)
   Genes: WP_017807236.1 and WP_017807237.1

13. Tryptophan synthase (indoleglycerol phosphate), EC 4.2.1.20
   C'-(3-Indolyl)-glycerol 3-phosphate => Glyceraldehyde 3-phosphate + Indole  (cytosol)
   Genes: WP_017807236.1 and WP_017807237.1

14. Tryptophan synthase (indole), EC 4.2.1.20
   Indole + L-Serine => H2O + L-Tryptophan  (cytosol)
   Genes: WP_017807236.1 and WP_017807237.1

15. Phenylalanine transaminase, EC 2.6.1.9
   2-Oxoglutarate + L-Phenylalanine <=> L-Glutamate + Phenylpyruvate  (cytosol)
   Genes: WP_017805736.1 or WP_017806000.1

16. Tyrosine transaminase, EC 2.6.1.1, 2.6.1.5, 2.6.1.57
   2-Oxoglutarate + L-Tyrosine <=> 3-(4-Hydroxyphenyl)pyruvate + L-Glutamate  (cytosol)
   Genes: WP_017805736.1 or WP_017806000.1

17. Chorismate mutase, EC 5.4.99.5
   Chorismate => Prephenate  (cytosol)
   Genes: WP_017805984.1 or WP_017806550.1

18. Prephenate dehydrogenase, EC 1.3.1.12
   Nicotinamide adenine dinucleotide + Prephenate => 3-(4-Hydroxyphenyl)pyruvate + CO2 + Nicotinamide adenine dinucleotide - reduced  (cytosol)
   Genes: WP_017806550.1

19. Prephenate dehydratase, EC 4.2.1.91
   H+ + Prephenate => CO2 + H2O + Phenylpyruvate  (cytosol)
   Genes: WP_017805984.1

Subsystem: Tyrosine, Tryptophan, and Phenylalanine Metabolism